Lactucaxanthin biosynthesis

Organism: Brassica oleracea
Source: Plant Reactome R-BOL-1119492; GO: xanthophyll biosynthetic process (GO:0016123)

Inferred computationally, by protein orthology, from the curated rice pathway; names of forms and residue numbers follow that pathway's proteins.

Part of: Secondary metabolism

Steps in order:

1. epsilon-ring hydroxylase
epsilon-carotene + O2 + hydrogen donor => epsilon,epsilon-carotene-3-diol + H2O + hydrogen acceptor
Takes place in: cytosol
Catalyst: LOC106300296
Leads to: step 2

2. epsilon-ring hydroxylase
epsilon,epsilon-carotene-3-diol + O2 + hydrogen donor => lactucaxanthin + H2O + hydrogen acceptor
Takes place in: cytosol
Catalyst: LOC106300296

Participating genes (1): LOC106300296